Organism: Avicennia marina
Source: MapMan bin assignment (PLAZA 5.0)

Component (9):
MSTRG.10857, MSTRG.16669, MSTRG.3323, MSTRG.15478, MSTRG.12792, MSTRG.20940, MSTRG.19929, MSTRG.18018, MSTRG.23946

Component (14):
MSTRG.13274, MSTRG.26168, MSTRG.27114, MSTRG.1877, MSTRG.25251, MSTRG.14803, MSTRG.6327, MSTRG.86, MSTRG.7545, MSTRG.24240, MSTRG.1866, MSTRG.10785, MSTRG.19784, MSTRG.8460

MapMan bin: Cytoskeleton organisation > microtubular network > alpha-beta-Tubulin heterodimer
Identifier: 20.1.1
Parent bin: Cytoskeleton organisation > microtubular network
Child terms with annotated genes: Cytoskeleton organisation > microtubular network > alpha-beta-Tubulin heterodimer > component alpha-Tubulin (9); Cytoskeleton organisation > microtubular network > alpha-beta-Tubulin heterodimer > component beta-Tubulin (14)
